Histidine metabolism - Agrilus planipennis (emerald ash borer)
KEGG pathway apln00340
Organism: Agrilus planipennis (emerald ash borer) (Eukaryotes > Animals > Insects > Coleoptera)
The steps and any description are KEGG's general ones. This genome's genes are matched to them by orthology.
Class: Metabolism > Amino acid metabolism

## Reactions
* L-Histidine => Urocanate. L-Histidine <=> Urocanate + Ammonia (R01168, EC 4.3.1.3). Catalysed by histidine ammonia-lyase: 108735428.
* Imidazole-4-acetaldehyde => Imidazole-4-acetate. Imidazole-4-acetaldehyde + NAD+ + H2O <=> Imidazole-4-acetate + NADH + H+ (R04065, EC 1.2.1.3). Catalysed by aldehyde dehydrogenase (NAD+): 108739018, 108739019, 108741212, 108741794; aldehyde dehydrogenase family 7 member A1: Aldh7A1 (108734302).
* Carnosine => L-Histidine. Carnosine + H2O <=> beta-Alanine + L-Histidine (R01166, EC 3.4.13.18). Catalysed by cytosolic nonspecific dipeptidase: 108737344, 112906241, Cndp2 (108742348).
* L-Histidine => Histamine. L-Histidine <=> Histamine + CO2 (R01167, EC 4.1.1.22). Catalysed by histidine decarboxylase: 108735124.
* Methylimidazole acetaldehyde => Methylimidazoleacetic acid. Methylimidazole acetaldehyde + NAD+ + H2O <=> Methylimidazoleacetic acid + NADH + H+ (R04996, EC 1.2.1.5). Catalysed by aldehyde dehydrogenase (NAD(P)+): 108737710, 108737842.
* Carnosine => beta-Alanyl-N(pi)-methyl-L-histidine. S-Adenosyl-L-methionine + Carnosine <=> S-Adenosyl-L-homocysteine + beta-Alanyl-N(pi)-methyl-L-histidine (R02144, EC 2.1.1.22). Catalysed by carnosine N-methyltransferase: 108741386.
